ACTN1: predicted functional interactions
Reactome functional interaction network. Organism: Homo sapiens.

- ACTN1 has a predicted functional interaction (classifier score) with ACTN2 (0.92), ACTN3 (0.90), ACTN4 (0.97), CALD1 (0.89), DBN1 (0.88), GRB2 (0.89), LDB3 (0.91), MYH9 (0.92), PALLD (0.89), PDLIM1 (0.91), PDLIM4 (0.91), PDLIM7 (0.92), PLEK (0.91), TJP1 (0.93), TPM1 (0.90), TPM2 (0.91), TPM3 (0.91), TPM4 (0.92), VASP (0.89).